Nicotinate and nicotinamide metabolism in Vulcanisaeta moutnovskia 768-28
Subsystem of KBase model GCF_000190315.1, a genome-scale metabolic model of Vulcanisaeta moutnovskia 768-28. It holds 10 reactions and 8 genes.
The model file names no subsystems; reactions are grouped by the subsystem or pathway that their identifiers have in BiGG, VMH, KEGG or MetaCyc, so a group may be only a fragment of its pathway.

1. N-Ribosylnicotinamide:orthophosphate ribosyltransferase (rxn01646_c0), EC 2.4.2.1
   Phosphate + N-Ribosylnicotinamide <-> H+ + Nicotinamide + Ribose 1-phosphate  (cytosol)
   Genes: VMUT_RS10245

2. Nicotinamide amidohydrolase (rxn00938_c0), EC 3.5.1.19, 3.5.1.4
   H2O + Nicotinamide -> NH3 + Niacin  (cytosol)
   Genes: VMUT_RS11880

3. Nicotinate D-ribonucleoside:orthophosphate ribosyltransferase (rxn01647_c0), EC 2.4.2.1
   Phosphate + Nicotinate D-ribonucleoside <-> H+ + Niacin + Ribose 1-phosphate  (cytosol)
   Genes: VMUT_RS10245

4. Nicotinate D-ribonucleotide:diphosphate phosphoribosyltransferase (rxn01265_c0), EC 2.4.2.11
   PPi + Nicotinate ribonucleotide <-> PRPP + Niacin  (cytosol)
   Genes: VMUT_RS04540

5. Nicotinate-nucleotide:pyrophosphate phosphoribosyltransferase (carboxylating) (rxn02402_c0), EC 2.4.2.19
   H+ + PRPP + Quinolinate -> CO2 + PPi + Nicotinate ribonucleotide  (cytosol)

6. ATP:nicotinamide-nucleotide adenylyltransferase (rxn02155_c0), EC 2.7.7.1, 2.7.7.18
   ATP + Nicotinate ribonucleotide -> PPi + Deamido-NAD  (cytosol)

7. deamido-NAD+:ammonia ligase (AMP-forming) (rxn00138_c0), EC 6.3.1.5, 6.3.5.1
   ATP + NH3 + Deamido-NAD -> NAD + PPi + AMP + 2 H+  (cytosol)
   Genes: VMUT_RS02270

8. ATP:nicotinamide-nucleotide adenylyltransferase (rxn00105_c0), EC 2.7.7.1, 2.7.7.18
   ATP + Nicotinamide ribonucleotide <-> NAD + PPi  (cytosol)
   Genes: VMUT_RS01495 and VMUT_RS08745

9. ATP:NAD+ 2'-phosphotransferase (rxn00077_c0), EC 2.7.1.23
   ATP + NAD <-> NADP + ADP + H+  (cytosol)
   Genes: VMUT_RS10835 and VMUT_RS06280

10. glycerone phosphate:iminosuccinate alkyltransferase (cyclizing) (rxn02988_c0), EC 2.5.1.72
   Glycerone-phosphate + Iminoaspartate -> 2 H2O + Phosphate + Quinolinate  (cytosol)

Genes: VMUT_RS11880, VMUT_RS10245, VMUT_RS01495, VMUT_RS08745, VMUT_RS04540, VMUT_RS10835, VMUT_RS06280, VMUT_RS02270